Organism: Macaca mulatta

Ligands in cell-cell communication lists:
1. IL37: listed by ConnectomeDB2025; inferred from the human pair; PMID 25729923

Receptor: LOC114669832